Organism: Melghirimyces algeriensis. Proteins placed by automatic annotation (unreviewed entries).

Sub-pathway: L-ornithine and urea from L-arginine
Step 1 of 1: arginase (EC 3.5.3.1). Genes: SAMN06264849_11110 (A0A521EV50)
  L-arginine + H2O = urea + L-ornithine [RHEA:20569]

Pathway: urea cycle (nitrogen metabolism) in Melghirimyces algeriensis.
